Organism: Durio zibethinus
Source: MapMan bin assignment (PLAZA 5.0)

Demethylase (3):
Duzib187G1364, Duzib147G1511, Duzib052G0037

Demethylase (2):
Duzib138G1638, Duzib211G0588

MapMan bin: RNA processing > RNA modification > mRNA methylation > N6-methyladenosine demethylation
Identifier: 16.5.8.3
Parent bin: RNA processing > RNA modification > mRNA methylation
Child terms with annotated genes: RNA processing > RNA modification > mRNA methylation > N6-methyladenosine demethylation > demethylase (ALKBH9) (3); RNA processing > RNA modification > mRNA methylation > N6-methyladenosine demethylation > demethylase (ALKBH10) (2)
